One subsystem of AGORA2 Bifidobacterium animalis subsp animalis ATCC 27672, a genome-scale metabolic model of Bifidobacterium animalis subsp animalis ATCC 27672, version 2.01: 13 reactions and 7 genes.

1. 1-deoxy-D-xylulose 5-phosphate synthase, EC 4.1.3.37
   Glyceraldehyde 3-phosphate + H+ + Pyruvate → CO2 + 1-deoxy-D-xylulose 5-phosphate  (cytosol)
   Genes: BAAA27672_RS07740

2. 1-deoxy-D-xylulose reductoisomerase, reversible, EC 1.1.1.267
   1-deoxy-D-xylulose 5-phosphate + H+ + NADPH ⇌ 2-C-methyl-D-erythritol 4-phosphate + NADP+  (cytosol)
   Genes: BAAA27672_RS05675

3. 2-C-methyl-D-erythritol 4-phosphate cytidylyltransferase, EC 2.7.7.60
   2-C-methyl-D-erythritol 4-phosphate + CTP + H+ → 4-(cytidine 5-diphospho)-2-C-methyl-D-erythritol + Diphosphate  (cytosol)
   Genes: BAAA27672_RS01835

4. 4-(cytidine 5-diphospho)-2-C-methyl-D-erythritol kinase, EC 2.7.1.148
   4-(cytidine 5-diphospho)-2-C-methyl-D-erythritol + ATP → 2-phospho-4-(cytidine 5-diphospho)-2-C-methyl-D-erythritol + ADP + H+  (cytosol)
   Genes: BAAA27672_RS00140

5. 2-C-methyl-D-erythritol 2,4-cyclodiphosphate synthase, EC 4.6.1.12
   2-phospho-4-(cytidine 5-diphospho)-2-C-methyl-D-erythritol → 2-C-methyl-D-erythritol 2,4-cyclodiphosphate + CMP  (cytosol)
   Genes: BAAA27672_RS04425

6. 2C-methyl-D-erythritol 2,4 cyclodiphosphate dehydratase, EC 1.17.7.1
   2-C-methyl-D-erythritol 2,4-cyclodiphosphate + NADH → 1-hydroxy-2-methyl-2-(E)-butenyl 4-diphosphate + H2O + NAD+  (cytosol)
   Genes: BAAA27672_RS05670

7. 1-hydroxy-2-methyl-2-(E)-butenyl 4-diphosphate reductase (dmpp), EC 1.17.1.2
   1-hydroxy-2-methyl-2-(E)-butenyl 4-diphosphate + H+ + NADH → Dimethylallyl diphosphate + H2O + NAD+  (cytosol)
   Genes: BAAA27672_RS05260

8. 4-hydroxy-3-methylbut-2-enyl diphosphate reductase (NADP), reversible, EC 1.17.1.2
   1-hydroxy-2-methyl-2-(E)-butenyl 4-diphosphate + H+ + NADPH ⇌ Dimethylallyl diphosphate + H2O + NADP+  (cytosol)
   Genes: BAAA27672_RS05260

9. 1-hydroxy-2-methyl-2-(E)-butenyl 4-diphosphate reductase (ipdp), EC 1.17.1.2
   1-hydroxy-2-methyl-2-(E)-butenyl 4-diphosphate + H+ + NADH → H2O + Isopentenyl diphosphate + NAD+  (cytosol)
   Genes: BAAA27672_RS05260

10. all-trans-Heptaprenyltransferase, EC 2.5.1.90
   all-trans-Heptaprenyl diphosphate + Isopentenyl diphosphate → all-trans-Octaprenyl diphosphate + Diphosphate  (cytosol)

11. trans-hexaprenyltranstransferase, EC 2.5.1.30
   all-trans-Hexaprenyl diphosphate + Isopentenyl diphosphate → all-trans-Heptaprenyl diphosphate + Diphosphate  (cytosol)

12. Hexaprenyl-pyrophosphate-synthase, EC 2.5.1.83
   Farnesyl diphosphate + 3 Isopentenyl diphosphate → all-trans-Hexaprenyl diphosphate + 3 Diphosphate  (cytosol)

13. isopentenyl-diphosphateNAD(P)+ oxidoreductase, EC 1.17.1.2
   1-hydroxy-2-methyl-2-(E)-butenyl 4-diphosphate + H+ + NADPH → H2O + Isopentenyl diphosphate + NADP+  (cytosol)
   Genes: BAAA27672_RS05260

Genes: BAAA27672_RS00140, BAAA27672_RS05260, BAAA27672_RS05675, BAAA27672_RS07740, BAAA27672_RS05670, BAAA27672_RS04425, BAAA27672_RS01835

Subsystem: Terpenoid backbone biosynthesis